Pathway: Phenylalanine metabolism - Burkholderia seminalis
KEGG pathway bsem00360
Organism: Burkholderia seminalis (Prokaryotes > Bacteria > Betaproteobacteria > Burkholderia)
Derived from the reference map by orthology, which does not show that the pathway is active here.
Class: Metabolism > Amino acid metabolism

Trans-cinnamate degradation, trans-cinnamate => acetyl-CoA (module M00545, complete in this genome)
(1) trans-Cinnamate => cis-3-(3-Carboxyethenyl)-3,5-cyclohexadiene-1,2-diol. trans-Cinnamate + Oxygen + NADH + H+ <=> cis-3-(3-Carboxyethenyl)-3,5-cyclohexadiene-1,2-diol + NAD+ (R06783, EC 1.14.12.19). Catalysed by 3-phenylpropionate/trans-cinnamate dioxygenase ferredoxin reductase component: WJ12_29335; 3-phenylpropionate/trans-cinnamate dioxygenase ferredoxin component: WJ12_29395.
(2) cis-3-(3-Carboxyethenyl)-3,5-cyclohexadiene-1,2-diol => trans-2,3-Dihydroxycinnamate. Reaction R06785. No gene is listed for this step.
(3) From the substrate of step 1: trans-Cinnamate => trans-3-Hydroxycinnamate. Reaction R06781. No gene is listed for this step.
(4) trans-3-Hydroxycinnamate => trans-2,3-Dihydroxycinnamate. trans-3-Hydroxycinnamate + Oxygen + NADH + H+ <=> trans-2,3-Dihydroxycinnamate + H2O + NAD+ (R06787, EC 1.14.13.127). Catalysed by 3-(3-hydroxy-phenyl)propionate hydroxylase: WJ12_19400, WJ12_03695, WJ12_20050, WJ12_04670, WJ12_26040.
(5) trans-2,3-Dihydroxycinnamate => 2-Hydroxy-6-ketononatrienedioate. trans-2,3-Dihydroxycinnamate + Oxygen <=> 2-Hydroxy-6-ketononatrienedioate (R06788, EC 1.13.11.16). Catalysed by 2,3-dihydroxyphenylpropionate 1,2-dioxygenase: mhpB (WJ12_26045).
(6) 2-Hydroxy-6-ketononatrienedioate => 2-Hydroxy-2,4-pentadienoate. 2-Hydroxy-6-ketononatrienedioate + H2O <=> 2-Hydroxy-2,4-pentadienoate + Fumarate (R06789, EC 3.7.1.14). Catalysed by 2-hydroxy-6-oxonona-2,4-dienedioate hydrolase: WJ12_26070.
(7) 2-Hydroxy-2,4-pentadienoate => 4-Hydroxy-2-oxopentanoate. 2-Hydroxy-2,4-pentadienoate + H2O <=> 4-Hydroxy-2-oxopentanoate (R02601, EC 4.2.1.80). Catalysed by 2-keto-4-pentenoate hydratase: WJ12_26050.
(8) 4-Hydroxy-2-oxopentanoate => Acetaldehyde. Acetaldehyde + Pyruvate <=> 4-Hydroxy-2-oxopentanoate (R00750, EC 4.1.3.39). Catalysed by 4-hydroxy 2-oxovalerate aldolase: WJ12_26060.
(9) Acetaldehyde <=> Acetyl-CoA. Acetaldehyde + CoA + NAD+ <=> Acetyl-CoA + NADH + H+ (R00228, EC 1.2.1.10). Catalysed by acetaldehyde dehydrogenase: WJ12_26055.

Phenylacetate degradation, phenylaxetate => acetyl-CoA/succinyl-CoA (module M00878, partly present)
(1) Phenylacetic acid => Phenylacetyl-CoA. ATP + Phenylacetic acid + CoA <=> AMP + Diphosphate + Phenylacetyl-CoA (R02539, EC 6.2.1.30). Catalysed by phenylacetate-CoA ligase: WJ12_28460, WJ12_02315.
(2) Phenylacetyl-CoA => 2-(1,2-Epoxy-1,2-dihydrophenyl)acetyl-CoA. Phenylacetyl-CoA + Oxygen + NADPH + H+ <=> 2-(1,2-Epoxy-1,2-dihydrophenyl)acetyl-CoA + H2O + NADP+ (R09838, EC 1.14.13.149). Catalysed by ring-1,2-phenylacetyl-CoA epoxidase subunit PaaA: WJ12_01295; ring-1,2-phenylacetyl-CoA epoxidase subunit PaaB: WJ12_01290; ring-1,2-phenylacetyl-CoA epoxidase subunit PaaC: WJ12_01285; ring-1,2-phenylacetyl-CoA epoxidase subunit PaaD: WJ12_01280; ring-1,2-phenylacetyl-CoA epoxidase subunit PaaE: WJ12_01275.
(3) 2-(1,2-Epoxy-1,2-dihydrophenyl)acetyl-CoA <=> 2-Oxepin-2(3H)-ylideneacetyl-CoA (R09837, EC 5.3.3.18). Catalysed by 2-(1,2-epoxy-1,2-dihydrophenyl)acetyl-CoA isomerase: WJ12_02325.
(4) 2-Oxepin-2(3H)-ylideneacetyl-CoA => 3-Oxo-5,6-dehydrosuberyl-CoA semialdehyde. Reaction R09836. No gene is listed for this step.
(5) 3-Oxo-5,6-dehydrosuberyl-CoA semialdehyde => 3-Oxo-5,6-dehydrosuberyl-CoA. Reaction R09820. No gene is listed for this step.
(6) 3-Oxo-5,6-dehydrosuberyl-CoA => 5-Carboxy-2-pentenoyl-CoA. 3-Oxo-5,6-dehydrosuberyl-CoA + CoA <=> 5-Carboxy-2-pentenoyl-CoA + Acetyl-CoA (R09839, EC 2.3.1.223). Catalysed by 2-(1,2-epoxy-1,2-dihydrophenyl)acetyl-CoA isomerase: WJ12_02325.
(7) 5-Carboxy-2-pentenoyl-CoA => (3S)-3-Hydroxyadipyl-CoA. 5-Carboxy-2-pentenoyl-CoA + H2O <=> (3S)-3-Hydroxyadipyl-CoA (R06942, EC 4.2.1.17). Catalysed by enoyl-CoA hydratase: WJ12_02340.
(8) (3S)-3-Hydroxyadipyl-CoA => 3-Oxoadipyl-CoA. (3S)-3-Hydroxyadipyl-CoA + NAD+ <=> 3-Oxoadipyl-CoA + NADH + H+ (R06941, EC 1.1.1.157). Catalysed by 3-hydroxybutyryl-CoA dehydrogenase: WJ12_18090, WJ12_23250, WJ12_28465.
(9) 3-Oxoadipyl-CoA => Succinyl-CoA. Reaction R00829. No gene is listed for this step.

Further reactions
* 3-(2,3-Dihydroxyphenyl)propanoate => 2-Hydroxy-6-oxonona-2,4-diene-1,9-dioate. 3-(2,3-Dihydroxyphenyl)propanoate + Oxygen <=> 2-Hydroxy-6-oxonona-2,4-diene-1,9-dioate (R04376, EC 1.13.11.16). Catalysed by 2,3-dihydroxyphenylpropionate 1,2-dioxygenase: mhpB.
* 2-Hydroxy-6-oxonona-2,4-diene-1,9-dioate => Succinate + 2-Hydroxy-2,4-pentadienoate. 2-Hydroxy-2,4-pentadienoate + Succinate <=> 2-Hydroxy-6-oxonona-2,4-diene-1,9-dioate + H2O (R02603, EC 3.7.1.14). Catalysed by 2-hydroxy-6-oxonona-2,4-dienedioate hydrolase: WJ12_26070.
* 3-(3-Hydroxyphenyl)propanoic acid => 3-(2,3-Dihydroxyphenyl)propanoate. 3-(3-Hydroxyphenyl)propanoic acid + Oxygen + NADH + H+ <=> 3-(2,3-Dihydroxyphenyl)propanoate + H2O + NAD+ (R06786, EC 1.14.13.127). Catalysed by 3-(3-hydroxy-phenyl)propionate hydroxylase: WJ12_19400, WJ12_03695, WJ12_20050, WJ12_04670, WJ12_26040.
* Phenylpropanoate => cis-3-(Carboxy-ethyl)-3,5-cyclo-hexadiene-1,2-diol. Phenylpropanoate + Oxygen + NADH + H+ <=> cis-3-(Carboxy-ethyl)-3,5-cyclo-hexadiene-1,2-diol + NAD+ (R06782, EC 1.14.12.19). Catalysed by 3-phenylpropionate/trans-cinnamate dioxygenase ferredoxin reductase component: WJ12_29335; 3-phenylpropionate/trans-cinnamate dioxygenase ferredoxin component: WJ12_29395.
* Phenylacetyl-CoA => Phenylacetic acid. Phenylacetyl-CoA + H2O <=> Phenylacetic acid + CoA (R09840, EC 3.1.2.-). Catalysed by acyl-CoA thioesterase: WJ12_02320.
* Phenyllactate <=> Phenylpyruvate. Phenyllactate + NAD+ <=> Phenylpyruvate + NADH + H+ (R01370, EC 1.1.1.237). Catalysed by hydroxycarboxylate dehydrogenase B: WJ12_30605.
* Phenylpyruvate <=> L-Phenylalanine. L-Phenylalanine + 2-Oxoglutarate <=> Phenylpyruvate + L-Glutamate (R00694, EC 2.6.1.57, 2.6.1.9). Catalysed by histidinol-phosphate aminotransferase: WJ12_01815, WJ12_19750, WJ12_14095; aromatic-amino-acid transaminase: WJ12_11180, WJ12_27225.
* D-Phenylalanine => Phenylpyruvate. D-Phenylalanine + H2O + Quinone <=> Phenylpyruvate + Ammonia + Hydroquinone (R01374, EC 1.4.5.1). Catalysed by D-amino-acid dehydrogenase: WJ12_16045, WJ12_04945, WJ12_01715.
* Phenylpyruvate => 2-Hydroxyphenylacetate. Phenylpyruvate + Oxygen <=> 2-Hydroxyphenylacetate + CO2 (R01372, EC 1.13.11.27). Catalysed by 4-hydroxyphenylpyruvate dioxygenase: WJ12_01250, WJ12_27455.
* Phenylacetaldehyde <=> Phenylacetic acid. Phenylacetaldehyde + NAD+ + H2O <=> Phenylacetic acid + NADH + H+ (R02536, EC 1.2.1.39). Catalysed by phenylacetaldehyde dehydrogenase: WJ12_29940, WJ12_31380, WJ12_20090.
* D-Phenylalanine <=> Phenylpyruvate. D-Phenylalanine + 2-Oxoglutarate <=> Phenylpyruvate + D-Glutamate (R01582, EC 2.6.1.21). Catalysed by D-alanine transaminase: WJ12_14520.
* 2-Phenylacetamide => Phenylacetic acid. 2-Phenylacetamide + H2O <=> Phenylacetic acid + Ammonia (R02540, EC 3.5.1.4). Catalysed by amidase: WJ12_01035, WJ12_23175, WJ12_29285, WJ12_13345, WJ12_26920, amiE (WJ12_28070), WJ12_22680.
* L-Phenylalanine => N-Acetyl-L-phenylalanine. Acetyl-CoA + L-Phenylalanine <=> CoA + N-Acetyl-L-phenylalanine (R00693, EC 2.3.1.53). Catalysed by L-phenylalanine/L-methionine N-acetyltransferase: WJ12_33500.
* L-Phenylalanine => 2-Phenylacetamide. L-Phenylalanine + Oxygen <=> 2-Phenylacetamide + CO2 (R00698, EC 1.11.1.21). Catalysed by catalase-peroxidase: WJ12_03240.
* L-Phenylalanine => L-Tyrosine. Tetrahydrobiopterin + L-Phenylalanine + Oxygen <=> Dihydrobiopterin + L-Tyrosine + H2O (R01795, EC 1.14.16.1). Catalysed by phenylalanine-4-hydroxylase: WJ12_00430.
* Phenyllactate <=> Phenylpyruvate. Phenyllactate + NADP+ <=> Phenylpyruvate + NADPH + H+ (R01371, EC 1.1.1.237). Catalysed by hydroxycarboxylate dehydrogenase B: WJ12_30605.
* Phenylethyl alcohol <=> Phenylacetaldehyde. Phenylethyl alcohol + NAD+ <=> Phenylacetaldehyde + NADH + H+ (R02611, EC 1.1.1.90). Catalysed by aryl-alcohol dehydrogenase: WJ12_16795.

Modules complete in this genome
* Trans-cinnamate degradation, trans-cinnamate => acetyl-CoA (M00545)
